EMBL GEMs Asanoa ishikariensis DSM 44718: Alternate Carbon Metabolism
Organism: Asanoa ishikariensis DSM 44718
111 reactions and 136 genes.
The model file names no subsystems; reactions are grouped by the subsystem or pathway that their identifiers have in BiGG, VMH, KEGG or MetaCyc, so a group may be only a fragment of its pathway.

- (S)-Propane-1,2-diol [extracellular space] ⇌ (S)-Propane-1,2-diol [cytosol]. S-Propane-1,2-diol facilitated transport, encoded by WP_090799055.1.
- H+ + L-Lactaldehyde + Nicotinamide adenine dinucleotide - reduced ⇌ (S)-Propane-1,2-diol + Nicotinamide adenine dinucleotide in the cytosol. Lacaldehyde reductase (S-propane-1,2-diol forming) (EC 1.1.1.77), encoded by WP_090798975.1.
- H2O + 2-Hydroxyhepta-2-4-dienedioate → 2,4-Dihydroxyhept-2-enedioate in the cytosol. 2hh24dd hydratase, encoded by WP_090799608.1.
- 2,4-Dihydroxyhept-2-enedioate → Pyruvate + Succinic semialdehyde in the cytosol. 2,4-dihydroxyhept-2-ene-1,7-dioic acid aldolase (EC 4.1.2.52), no gene assigned.
- 2-Dehydro-3-deoxy-D-galactonate 6-phosphate ⇌ Glyceraldehyde 3-phosphate + Pyruvate in the cytosol. 2-dehydro-3-deoxy-6-phosphogalactonate aldolase (EC 4.1.2.55), no gene assigned.
- D-Tagatose 1,6-biphosphate ⇌ Dihydroxyacetone phosphate + Glyceraldehyde 3-phosphate in the cytosol. Tagatose-bisphosphate aldolase (EC 4.1.2.40), encoded by WP_090802098.1 or (WP_090793367.1 and WP_090801336.1).
- L-Rhamnulose 1-phosphate ⇌ Dihydroxyacetone phosphate + L-Lactaldehyde in the cytosol. Rhamnulose-1-phosphate aldolase (EC 4.1.2.19), no gene assigned.
- H2O + L-Lactaldehyde + Nicotinamide adenine dinucleotide → 2 H+ + L-Lactate + Nicotinamide adenine dinucleotide - reduced in the cytosol. Lactaldehyde dehydrogenase (EC 1.2.1.22), encoded by WP_090795743.1 or WP_090801081.1.
- 3-hydroxycinnamic acid + H+ + Nicotinamide adenine dinucleotide - reduced + O2 → 2,3-dihydroxicinnamic acid + H2O + Nicotinamide adenine dinucleotide in the cytosol. 3-hydroxycinnamate hydroxylase (EC 1.14.13.127), encoded by WP_090801304.1 or WP_090802555.1.
- 2,3-dihydroxicinnamic acid + O2 → H+ + 2-hydroxy-6-ketononatrienedioate in the cytosol. 2,3-dihydroxycinnamate 1,2-dioxygenase (EC 1.13.11.16), no gene assigned.
- H2O + 2-hydroxy-6-ketononatrienedioate → Fumarate + H+ + 2-Oxopent-4-enoate in the cytosol. 2-hydroxy-6-ketononotrienedioate hydrolase (EC 3.7.1.14), encoded by WP_090799747.1 or WP_090803015.1.
- H2O + 2-Oxopent-4-enoate → 4-Hydroxy-2-oxopentanoate in the cytosol. 2-oxopent-4-enoate hydratase (EC 4.2.1.80), no gene assigned.
- 5-Dehydro-D-gluconate + H+ + Nicotinamide adenine dinucleotide phosphate - reduced ⇌ D-Gluconate + Nicotinamide adenine dinucleotide phosphate in the cytosol. 5-dehydro-D-gluconate reductase (EC 1.1.1.69), encoded by WP_090791381.1.
- ATP + D-Gluconate → 6-Phospho-D-gluconate + ADP + H+ in the cytosol. Gluconokinase (EC 2.7.1.12), encoded by WP_090800925.1.
- Arbutin 6-phosphate + H2O → D-Glucose 6-phosphate + Hydroquinone in the cytosol. Arbutin 6-phosphate glucohydrolase (EC 3.2.1.86), encoded by WP_090790058.1 or WP_090795073.1 or WP_090799983.1.
- D-Glucose 1-phosphate ⇌ D-Glucose 6-phosphate in the cytosol. Phosphoglucomutase (EC 5.4.2.5), encoded by WP_090796569.1 or WP_090797472.1 or WP_090799352.1 or WP_090800837.1 or WP_090800863.1.
- D-Glucose 6-phosphate + UDPglucose → H+ + Alpha,alpha'-Trehalose 6-phosphate + UDP in the cytosol. Alpha,alpha-trehalose-phosphate synthase (UDP-forming) (EC 2.4.1.15), encoded by WP_090791301.1.
- H2O + Alpha,alpha'-Trehalose 6-phosphate → D-Glucose 6-phosphate + D-Glucose in the cytosol. Trehalose-6-phosphate hydrolase (EC 3.2.1.93), encoded by WP_090796847.1 or WP_090800631.1.
- D-Glucose ⇌ D-Fructose in the cytosol. Xylose isomerase (EC 5.3.1.5), encoded by WP_090789099.1.
- ATP + D-Fructose → ADP + D-Fructose 6-phosphate + H+ in the cytosol. Hexokinase (D-fructose:ATP) (EC 2.7.1.4), encoded by WP_090800482.1 or WP_090802079.1.
- D-Mannose 6-phosphate ⇌ D-Fructose 6-phosphate in the cytosol. Mannose-6-phosphate isomerase (EC 5.3.1.8), encoded by WP_090788408.1 or WP_090801231.1 or WP_090801857.1 or WP_090802872.1.
- H2O + Alpha,alpha'-Trehalose 6-phosphate → Phosphate + Trehalose in the cytosol. Trehalose-phosphatase (EC 3.1.3.12), encoded by WP_090791300.1 or (WP_090787263.1 and WP_090792326.1).
- Trehalose ⇌ Maltose in the cytosol. Maltose trehalose isomerase (EC 5.4.99.16), encoded by WP_090787280.1 or WP_090793032.1.
- Maltose + Maltotriose → D-Glucose + Maltotetraose in the cytosol. Amylomaltase (maltotriose) (EC 2.4.1.25), encoded by WP_090798965.1.
- Maltose + Maltotetraose → D-Glucose + Maltopentaose in the cytosol. Amylomaltase (maltotetraose) (EC 2.4.1.25), encoded by WP_090798965.1.
- Maltose + Maltopentaose → D-Glucose + Maltohexaose in the cytosol. Amylomaltase (maltopentaose) (EC 2.4.1.25), encoded by WP_090798965.1.
- Maltose + Maltohexaose → D-Glucose + Maltoheptaose in the cytosol. Amylomaltase (maltohexaose) (EC 2.4.1.25), encoded by WP_090798965.1.
- H2O + Maltoheptaose → D-Glucose + Maltohexaose in the cytosol. Maltodextrin glucosidase (maltoheptaose) (EC 3.2.1.20), encoded by WP_090788507.1 or WP_090803370.1.
- H2O + Maltohexaose → D-Glucose + Maltopentaose in the cytosol. Maltodextrin glucosidase (maltohexaose) (EC 3.2.1.20), encoded by WP_090788507.1 or WP_090803370.1.
- H2O + Maltopentaose → D-Glucose + Maltotetraose in the cytosol. Maltodextrin glucosidase (maltopentaose) (EC 3.2.1.74), encoded by WP_090788507.1 or WP_090803370.1.
- H2O + Maltotetraose → D-Glucose + Maltotriose in the cytosol. Maltodextrin glucosidase (maltotetraose), encoded by WP_090788507.1 or WP_090803370.1.
- H2O + Maltotriose → D-Glucose + Maltose in the cytosol. Maltodextrin glucosidase (maltotriose) (EC 3.2.1.20), encoded by WP_090788507.1 or WP_090803370.1.
- ATP + Coenzyme A + Propionate (n-C3:0) → ADP + Phosphate + Propanoyl-CoA in the cytosol. Acetate-CoA ligase (ADP-forming) (EC 6.2.1.13), encoded by WP_090798048.1.
- 2-Oxobutanoate + Coenzyme A + Ferredoxin (oxidized form 4:2) ⇌ CO2 + H+ + Propanoyl-CoA + Ferredoxin (reduced form 4:2) in the cytosol. Pyruvate synthase, no gene assigned.
- 4-Methyl-2-oxopentanoate + Coenzyme A + Ferredoxin (oxidized form 4:2) ⇌ CO2 + H+ + Isovaleryl-CoA + Ferredoxin (reduced form 4:2) in the cytosol. 4-methyl-2-oxopentaoate dehydrogenase (ferredoxin), no gene assigned.
- (S)-3-Methyl-2-oxopentanoate + Coenzyme A + Ferredoxin (oxidized form 4:2) ⇌ CO2 + H+ + 2-Methylbutanoyl-CoA + Ferredoxin (reduced form 4:2) in the cytosol. 3-methyl-2-oxopentanoate dehydrogenase (ferredoxin), no gene assigned.
- Succinyl-CoA + 3-Methylbutanoic acid ⇌ Succinate + Isovaleryl-CoA in the cytosol. 3-oxoacid CoA-transferase (Succinyl-CoA: 3-methylbutanoate), no gene assigned.
- N-acetylmuramate 6-phosphate + H2O → N-Acetyl-D-glucosamine 6-phosphate + D-Lactate in the cytosol. N-acetylmuramate 6-phosphate hydrolase (EC 4.2.1.126), encoded by WP_090791283.1.
- N-Acetyl-D-glucosamine 6-phosphate + H2O → Acetate + D-Glucosamine 6-phosphate in the cytosol. N-acetylglucosamine-6-phosphate deacetylase (EC 3.5.1.25), encoded by WP_090804680.1.
- D-Glucosamine 6-phosphate + H2O → D-Fructose 6-phosphate + Ammonium in the cytosol. Glucosamine-6-phosphate deaminase (EC 3.5.99.6), encoded by WP_090804256.1.
- N-Acetyl-D-mannosamine 6-phosphate ⇌ N-Acetyl-D-glucosamine 6-phosphate in the cytosol. N-acetylmannosamine 6-phosphate epimerase (EC 5.1.3.9), encoded by WP_090801150.1.
- N-Acetylneuraminate → N-Acetyl-D-mannosamine + Pyruvate in the cytosol. N-Acetylneuraminate lyase (EC 4.1.3.3), encoded by WP_090803300.1.
- N-Acetyl-D-mannosamine + ATP → N-Acetyl-D-mannosamine 6-phosphate + ADP + H+ in the cytosol. N-acetyl-D-mannosamine kinase (EC 2.7.1.60), encoded by WP_090801267.1.
- Methanol + Nicotinamide adenine dinucleotide ⇌ Formaldehyde + H+ + Nicotinamide adenine dinucleotide - reduced in the cytosol. Alcohol dehydrogenase (methanol) (EC 1.1.1.244), encoded by WP_090798975.1.
- D-Glyceraldehyde + H+ + Nicotinamide adenine dinucleotide - reduced ⇌ Glycerol + Nicotinamide adenine dinucleotide in the cytosol. Alcohol dehydrogenase (glycerol) (EC 1.1.1.72), encoded by WP_090789766.1 or WP_090795743.1 or WP_090798975.1 or WP_090802961.1.
- ATP + Glycerol → ADP + Glycerol 3-phosphate + H+ in the cytosol. Glycerol kinase (EC 2.7.1.30), encoded by WP_090792793.1 or WP_090799057.1.
- Nicotinamide adenine dinucleotide + Butanol ⇌ Butanal + H+ + Nicotinamide adenine dinucleotide - reduced in the cytosol. Alcohol dehydrogenase (butanol) (EC 1.1.1, 1.1.1.-), encoded by WP_090798975.1.
- Butanal + H2O + Nicotinamide adenine dinucleotide → Butyrate (n-C4:0) + 2 H+ + Nicotinamide adenine dinucleotide - reduced in the cytosol. Aldehyde dehydrogenase (butanal, NAD), encoded by WP_090801081.1.
- H2O + Nicotinamide adenine dinucleotide + Phenylacetaldehyde ⇌ 2 H+ + Nicotinamide adenine dinucleotide - reduced + Phenylacetic acid in the cytosol. Aldehyde dehydrogenase (phenylacetaldehyde, NAD) (EC 1.2.1.5), encoded by WP_090794344.1.
- ATP + Coenzyme A + Phenylacetic acid → AMP + Phenylacetyl-CoA + Diphosphate in the cytosol. Phenylacetate-CoA ligase (EC 6.2.1.30), encoded by WP_090798388.1.
- H+ + Nicotinamide adenine dinucleotide phosphate - reduced + O2 + Phenylacetyl-CoA → H2O + Nicotinamide adenine dinucleotide phosphate + Ring 1,2-epoxyphenylacetyl-CoA in the cytosol. Ring 1,2-phenylacetyl-CoA epoxidase (NADPH), no gene assigned.
- Ring 1,2-epoxyphenylacetyl-CoA ⇌ 2-oxepin-2(3H)-ylideneacetyl-CoA in the cytosol. Ring 1,2-epoxyphenylacetyl-CoA isomerase (oxepin-CoA forming), encoded by WP_090791749.1.
- 2-oxepin-2(3H)-ylideneacetyl-CoA + 2 H2O + Nicotinamide adenine dinucleotide phosphate → 3-oxo-5,6-dehydrosuberyl-CoA + 2 H+ + Nicotinamide adenine dinucleotide phosphate - reduced in the cytosol. Oxepin-CoA hydrolase/ 3-oxo-5,6-dehydrosuberyl-CoA semialdehyde dehydrogenase (NADP+), encoded by WP_090798419.1.
- 3-oxo-5,6-dehydrosuberyl-CoA + Coenzyme A → 2,3-dehydroadipyl-CoA + Acetyl-CoA in the cytosol. 3-oxo-5,6-dehydrosuberyl-CoA thiolase (EC 2.3.1.223), encoded by WP_090791749.1 and WP_090798414.1.
- 2,3-dehydroadipyl-CoA + H2O ⇌ (3S)-3-Hydroxyadipyl-CoA in the cytosol. 2,3-dehydroadipyl-CoA hydratase (EC 4.2.1.17), encoded by WP_090793076.1 or WP_090794879.1.
- (3S)-3-Hydroxyadipyl-CoA + Nicotinamide adenine dinucleotide ⇌ H+ + Nicotinamide adenine dinucleotide - reduced + 3-Oxoadipyl-CoA in the cytosol. 3-hydroxyadipyl-CoA dehydrogenase (NAD+) (EC 1.1.1.35), no gene assigned.
- Allantoate + 2 H+ + 2 H2O → CO2 + 2 Ammonium + (-)-Ureidoglycolate in the cytosol. Allantoate amidohydrolase (EC 3.5.3.9), encoded by WP_090791244.1.
- D-Altronate → 2-Dehydro-3-deoxy-D-gluconate + H2O in the cytosol. Altronate hydrolase (EC 4.2.1.7), no gene assigned.
- 2-Dehydro-3-deoxy-D-gluconate + ATP → 2-Dehydro-3-deoxy-D-gluconate 6-phosphate + ADP + H+ in the cytosol. 2-dehydro-3-deoxygluconokinase (EC 2.7.1.45), encoded by WP_090796044.1.
- L-Arabinose ⇌ L-Ribulose in the cytosol. L-arabinose isomerase (EC 5.3.1.4), encoded by WP_090786628.1 or WP_090800672.1.
- ATP + L-Ribulose → ADP + H+ + L-Ribulose 5-phosphate in the cytosol. L-ribulokinase (L-ribulose) (EC 2.7.1.16), encoded by WP_090799026.1.
- L-Ribulose 5-phosphate ⇌ D-Xylulose 5-phosphate in the cytosol. L-ribulose-phosphate 4-epimerase (EC 5.1.3.4), encoded by WP_090800675.1.
- L-Arginine + H2O → L-Citrulline + Ammonium in the cytosol. Arginine deiminase (EC 3.5.3.6), encoded by WP_090786071.1 or WP_090786106.1.
- H2O + 6pgg c → D-Glucose 6-phosphate + D-Glucose in the cytosol. 6-phospho-beta-glucosidase, encoded by WP_090790058.1 or WP_090795689.1.
- H2O + Cyclic diguanosine monophosphate → H+ + 5-Phosphoguanylyl(3->5)guanosine in the cytosol. 3,5-cyclic-nucleotide phosphodiesterase, encoded by WP_089247491.1 or WP_090786516.1 or WP_090786586.1 or WP_090793044.1 or WP_090794322.1 or WP_090799819.1.
- Cytidine + H2O → Cytosine + D-Ribose in the cytosol. Cytidine hydrolase (EC 3.2.2.8), encoded by WP_090791399.1.
- ATP + D-Ribose → ADP + H+ + Alpha-D-Ribose 5-phosphate in the cytosol. Ribokinase (EC 2.7.1.15), encoded by WP_090789617.1 or WP_090793810.1.
- ATP + Deoxyribose → 2-Deoxy-D-ribose 5-phosphate + ADP + H+ in the cytosol. Deoxyribokinase (EC 2.7.1.15), encoded by WP_090803586.1.
- 2-Deoxy-D-ribose 5-phosphate → Acetaldehyde + Glyceraldehyde 3-phosphate in the cytosol. Deoxyribose-phosphate aldolase (EC 4.1.2.4), encoded by WP_090792174.1.
- Acetaldehyde + H2O + Nicotinamide adenine dinucleotide → Acetate + 2 H+ + Nicotinamide adenine dinucleotide - reduced in the cytosol. Aldehyde dehydrogenase (acetaldehyde, NAD) (EC 1.2.1.5), encoded by WP_090786463.1 or WP_090798361.1 or WP_090801081.1.
- D-tartrate → H2O + Oxaloacetate in the cytosol. D(-)-tartrate dehydratase (EC 4.2.1.81), encoded by WP_090801367.1 or WP_090804304.1.
- H2O + Sucrose 6-phosphate → D-Fructose + D-Glucose 6-phosphate in the cytosol. Beta-fructofuranosidase (EC 3.2.1.26), no gene assigned.
- Formyl-CoA + Oxalate ⇌ Formate + Oxalyl-CoA in the cytosol. Formyl-CoA Transferase (EC 2.8.3.16), encoded by WP_090789621.1.
- ATP + D-Fructose 1-phosphate → ADP + D-Fructose 1,6-bisphosphate + H+ in the cytosol. Fructose-1-phosphate kinase (EC 2.7.1.56), encoded by WP_090790812.1.
- D-Galactonate → 2-Dehydro-3-deoxy-D-galactonate + H2O in the cytosol. Galactonate dehydratase (EC 4.2.1.6), encoded by WP_090799271.1.
- 2-Dehydro-3-deoxy-D-galactonate + ATP → 2-Dehydro-3-deoxy-D-galactonate 6-phosphate + ADP + H+ in the cytosol. 2-dehydro-3-deoxygalactonokinase (EC 2.7.1.58), no gene assigned.
- H2O + Melibiose → D-Galactose + D-Glucose in the cytosol. A-galactosidase (melibiose) (EC 3.2.1.22), encoded by WP_090788507.1 or WP_090791108.1 or WP_090799277.1 or WP_090803370.1 or WP_090804780.1 or WP_090804795.1.
- ATP + D-Galactose ⇌ ADP + Alpha-D-Galactose 1-phosphate + H+ in the cytosol. Galactokinase (EC 2.7.1.6), encoded by WP_090792075.1.
- Alpha-D-Galactose 1-phosphate + UDPglucose ⇌ D-Glucose 1-phosphate + UDPgalactose in the cytosol. UDPglucose--hexose-1-phosphate uridylyltransferase (EC 2.7.7.12), encoded by WP_090786306.1 or WP_090786669.1.
- UDPglucose ⇌ UDPgalactose in the cytosol. UDPglucose 4-epimerase (EC 5.1.3.2), encoded by WP_090786308.1 or WP_090787345.1 or WP_090788309.1 or WP_090789522.1 or WP_090791669.1 or WP_090793700.1 or WP_090794886.1 or WP_090795477.1 or WP_090799863.1 or WP_090800732.1 or WP_090805130.1.
- Galactitol 1-phosphate + Nicotinamide adenine dinucleotide ⇌ H+ + Nicotinamide adenine dinucleotide - reduced + D-Tagatose 6-phosphate in the cytosol. Galactitol-1-phosphate dehydrogenase (EC 1.1.1.251, 1.1.1.), encoded by WP_090803546.1.
- ATP + D-Tagatose 6-phosphate → ADP + H+ + D-Tagatose 1,6-biphosphate in the cytosol. Phosphofructokinase (EC 2.7.1.56), encoded by WP_090790812.1.
- D-Glucuronate ⇌ D-Fructuronate in the cytosol. Glucuronate isomerase (D-glucuronate) (EC 5.3.1.12), encoded by WP_090795248.1.
- D-Mannonate + Nicotinamide adenine dinucleotide ⇌ D-Fructuronate + H+ + Nicotinamide adenine dinucleotide - reduced in the cytosol. Mannonate oxidoreductase (EC 1.1.1.57), encoded by WP_090795253.1.
- D-Galacturonate ⇌ D-Tagaturonate in the cytosol. Glucuronate isomerase (D-galacturonate) (EC 5.3.1.12), encoded by WP_090795248.1.
- D-Altronate + Nicotinamide adenine dinucleotide ⇌ H+ + Nicotinamide adenine dinucleotide - reduced + D-Tagaturonate in the cytosol. Tagaturonate reductase (EC 1.1.1.58), no gene assigned.
- Hydroxypyruvate ⇌ 2-Hydroxy-3-oxopropanoate in the cytosol. Hydroxypyruvate isomerase (EC 5.3.1.22), encoded by WP_090800370.1.
- 2-Hydroxy-3-oxopropanoate + H+ + Nicotinamide adenine dinucleotide - reduced ⇌ (R)-Glycerate + Nicotinamide adenine dinucleotide in the cytosol. Tartronate semialdehyde reductase (EC 1.1.1.60), no gene assigned.
- H+ + Hydroxypyruvate + Nicotinamide adenine dinucleotide - reduced → (R)-Glycerate + Nicotinamide adenine dinucleotide in the cytosol. Hydroxypyruvate reductase (NADH) (EC 1.1.1.81), encoded by WP_090786558.1 or WP_090799157.1.
- 5-Dehydro-D-gluconate + H+ + Nicotinamide adenine dinucleotide - reduced ⇌ L-Idonate + Nicotinamide adenine dinucleotide in the cytosol. L-idonate 5-dehydrogenase (EC 1.1.1.366), no gene assigned.
- Myo-Inositol + Nicotinamide adenine dinucleotide phosphate ⇌ H+ + Nicotinamide adenine dinucleotide phosphate - reduced + 2-Inosose in the cytosol. Ketoinositol reductase, encoded by WP_090803321.1.
- H2O + Lactose → D-Galactose + D-Glucose in the cytosol. B-galactosidase (EC 3.2.1.23), encoded by WP_090799452.1 or WP_090800102.1 or WP_090800533.1 or WP_090804081.1.
- H2O + Lactose → D-Galactose + D-Glucose in the periplasm. B-galactosidase (EC 3.2.1.23), encoded by WP_090799378.1 or WP_090800102.1.
- Succinyl-CoA → (S)-Methylmalonyl-CoA in the cytosol. Methylmalonyl-CoA mutase, encoded by WP_090793570.1.
- (R)-Methylmalonyl-CoA ⇌ (S)-Methylmalonyl-CoA in the cytosol. Methylmalonyl-CoA epimerase (EC 5.1.99.1), encoded by WP_090790124.1 or WP_090793748.1.
- Succinyl-CoA → (R)-Methylmalonyl-CoA in the cytosol. Methylmalonyl-CoA mutase (EC 5.4.99.2), encoded by WP_090793570.1 or (WP_089246086.1 and WP_090792191.1).
- D-Mannonate → 2-Dehydro-3-deoxy-D-gluconate + H2O in the cytosol. D-mannonate hydrolyase (EC 4.2.1.8), no gene assigned.
- 2-Phosphoglycolate + H2O → Glycolate + Phosphate in the cytosol. Phosphoglycolate phosphatase (EC 3.1.3.18), encoded by WP_090794164.1 or WP_090796569.1 or WP_090797472.1 or WP_090800164.1.
- Glycolate + Ubiquinone-8 → Glyoxylate + Ubiquinol-8 in the cytosol. Glycolate oxidase, encoded by WP_090804215.1 or (WP_090800332.1 and WP_090800333.1 and WP_090800334.1).
- Glycolate + Menaquinone 8 → Glyoxylate + Menaquinol 8 in the cytosol. Glycolate oxidase, encoded by WP_090804215.1 or (WP_090800332.1 and WP_090800333.1 and WP_090800334.1).
- 2-Demethylmenaquinone 8 + Glycolate → 2-Demethylmenaquinol 8 + Glyoxylate in the cytosol. Glycolate oxidase, encoded by WP_090804215.1 or (WP_090800332.1 and WP_090800333.1 and WP_090800334.1).
- D-Mannose 1-phosphate ⇌ D-Mannose 6-phosphate in the cytosol. Phosphomannomutase (EC 5.4.2.8), encoded by WP_090788008.1 or WP_090788400.1 or WP_090792184.1.
- H2O + D-Mannose 6-phosphate → D-Mannose + Phosphate in the cytosol. Mannose 6-phosphate phosphatase, encoded by WP_090805002.1.
- ATP + D-Mannose → ADP + H+ + D-Mannose 6-phosphate in the cytosol. Hexokinase (D-mannose:ATP) (EC 2.7.1.7), encoded by WP_090802079.1.
- L-Rhamnose ⇌ L-Rhamnulose in the cytosol. L-rhamnose isomerase (EC 5.3.1.14), encoded by WP_090802168.1.
- ATP + L-Rhamnulose → ADP + H+ + L-Rhamnulose 1-phosphate in the cytosol. Rhamnulokinase (EC 2.7.1.5), encoded by WP_090802164.1.
- H2O + Sucrose → D-Fructose + D-Glucose in the cytosol. Sucrose hydrolyzing enzyme (EC 3.2.1.48), no gene assigned.
- 2-Oxoglutarate + O2 + Taurine → Aminoacetaldehyde + CO2 + H+ + Sulfite + Succinate in the cytosol. Taurine dioxygenase (EC 1.14.11.17), encoded by WP_090802742.1.
- H2O + Uridine → D-Ribose + Uracil in the cytosol. Uridine hydrolase (EC 3.2.2.3), encoded by WP_090791399.1.
- D-Xylose ⇌ D-Xylulose in the cytosol. Xylose isomerase (EC 5.3.1.5), encoded by WP_090789099.1.
- ATP + D-Xylulose → ADP + H+ + D-Xylulose 5-phosphate in the cytosol. Xylulokinase (EC 2.7.1.17), encoded by WP_090788905.1 or WP_090789101.1 or WP_090802095.1.

Genes: WP_090799055.1, WP_090799608.1, WP_090801304.1, WP_090802555.1, WP_090791381.1, WP_090790058.1, WP_090795073.1, WP_090799983.1, WP_090798048.1, WP_090791283.1, WP_090803300.1, WP_090804680.1, WP_090798975.1, WP_090789766.1, WP_090795743.1, WP_090802961.1, WP_090794344.1, WP_090786463.1, WP_090798361.1, WP_090801081.1, WP_090791244.1, WP_090798965.1, WP_090801150.1, WP_090801267.1, WP_090786628.1, WP_090800672.1, WP_090786071.1, WP_090786106.1, WP_090795689.1, WP_089247491.1, WP_090786516.1, WP_090786586.1, WP_090793044.1, WP_090794322.1, WP_090799819.1, WP_090791399.1, WP_090796044.1, WP_090793076.1, WP_090794879.1, WP_090803586.1, WP_090792174.1, WP_090801367.1, WP_090804304.1, WP_090789621.1, WP_090790812.1, WP_090804256.1, WP_090799271.1, WP_090792075.1, WP_090788507.1, WP_090791108.1, WP_090799277.1, WP_090803370.1, WP_090804780.1, WP_090804795.1, WP_090803546.1, WP_090804215.1, WP_090800332.1, WP_090800333.1, WP_090800334.1, WP_090792793.1, WP_090799057.1, WP_090800925.1, WP_090795248.1, WP_090802079.1, WP_090800482.1, WP_090799747.1, WP_090803015.1, WP_090800370.1, WP_090786558.1, WP_090799157.1, WP_090803321.1, WP_090799452.1, WP_090800102.1, WP_090800533.1, WP_090804081.1, WP_090799378.1, WP_090788408.1, WP_090801231.1, WP_090801857.1, WP_090802872.1, WP_090795253.1, WP_090790124.1, WP_090793748.1, WP_090793570.1, WP_089246086.1, WP_090792191.1, WP_090805002.1, WP_090787280.1, WP_090793032.1, WP_090798419.1, WP_090791749.1, WP_090798414.1, WP_090798388.1, WP_090794164.1, WP_090796569.1, WP_090797472.1, WP_090800164.1, WP_090799352.1, WP_090800837.1, WP_090800863.1, WP_090788008.1, WP_090788400.1, WP_090792184.1, WP_090789617.1, WP_090793810.1, WP_090799026.1, WP_090800675.1, WP_090802168.1, WP_090802164.1, WP_090802742.1, WP_090802098.1, WP_090793367.1, WP_090801336.1, WP_090796847.1, WP_090800631.1, WP_090791300.1, WP_090787263.1, WP_090792326.1, WP_090791301.1, WP_090786308.1, WP_090787345.1, WP_090788309.1, WP_090789522.1, WP_090791669.1, WP_090793700.1, WP_090794886.1, WP_090795477.1, WP_090799863.1, WP_090800732.1, WP_090805130.1, WP_090786306.1, WP_090786669.1, WP_090789099.1, WP_090788905.1, WP_090789101.1, WP_090802095.1